IMP biosynthesis via salvage pathway in Lasiodiplodia theobromae

Class: Purine metabolism. Proteins placed by automatic annotation (unreviewed entries).

Other members. Genes: ada1 (DBV05_g7419, A0A5N5D7Z8)
